Cell cycle organisation > mitosis and meiosis > meiotic recombination > meiotic crossover > class I interference-sensitive crossover pathway > SHOC1-PTD heterodimer > endonuclease component SHOC1/ZIP2
Brassica napus, MapMan bin assignment (PLAZA 5.0)

Identifier: 13.3.5.5.1.4.2
Parent bin: Cell cycle organisation > mitosis and meiosis > meiotic recombination > meiotic crossover > class I interference-sensitive crossover pathway > SHOC1-PTD heterodimer

Genes assigned to this bin (2):
- A03p15740
- C03p18410
